Organism: Aspergillus fischeri NRRL 181. Proteins placed by automatic annotation (unreviewed entries).

Sub-pathway: XMP from IMP
Step 1 of 1: IMP dehydrogenase (EC 1.1.1.205). Genes: NFIA_035970 (A1CZ55)
  IMP + NAD(+) + H2O = XMP + NADH + H(+) [RHEA:11708]

Pathway: XMP biosynthesis via de novo pathway (purine metabolism) in Aspergillus fischeri NRRL 181.
